One subsystem of AGORA2 Staphylococcus epidermidis NIHLM039, a genome-scale metabolic model of Staphylococcus epidermidis NIHLM039, version 2.01: 12 reactions and 15 genes.

reaction | equation | compartment | EC | gene rule | PMID
acyl-carrier protein synthase | apoprotein + CoA -> acyl carrier protein + H+ + adenosine 3,5-bismonophosphate(4-) | cytosol | 2.7.8.7 | HMPREF9985_RS10400 or (WP_002499132.1 or WP_002499131.1) or (HMPREF9985_RS02190 or ppdK) | -
ATP:Pantothenate 4-Phosphotransferase | ATP + pantetheine <-> ADP + H+ + Pantetheine 4-phosphate | cytosol | 2.7.1.33 | 979209.3.325_8.peg | -
Phosphopantetheine Adenylyltransferase (Ec 2.7.7.3) | ATP + H+ + Pantetheine 4-phosphate -> Dephospho-CoA + Diphosphate | cytosol | - | 979209.3.1017_15.peg | -
Dephospho Coenzyme A Kinase | ATP + Dephospho-CoA -> ADP + CoA + H+ | cytosol | 2.7.1.24 | 979209.3.490_12.peg | -
2 dehydropantoate formaldehyde lyase 3 methyl 2 oxobutanoate forming | 2-Dehydropantoate <-> 3-methyl-2-oxobutanoate + formaldehyde | cytosol | - | HMPREF9985_RS06350 | -
3-methyl-2-oxobutanoate hydroxymethyltransferase | 3-methyl-2-oxobutanoate + H2O + 5,10-Methylenetetrahydrofolate -> 2-Dehydropantoate + 5,6,7,8-Tetrahydrofolate | cytosol | 2.1.2.11 | 979209.3.1909.peg | -
2-dehydropantoate 2-reductase | 2-Dehydropantoate + H+ + NADPH -> NADP+ + (R)-Pantoate | cytosol | 1.1.1.169 | 979209.3.1785.peg or 979209.3.1910.peg | -
pantothenate synthase | beta-alanine + ATP + (R)-Pantoate -> AMP + H+ + (R)-Pantothenate + Diphosphate | cytosol | 6.3.2.1 | 979209.3.1908.peg | -
Pantothenate Kinase | ATP + (R)-Pantothenate -> D-4-Phosphopantothenate + ADP + H+ | cytosol | 2.7.1.33 | 979209.3.325_8.peg | -
Phosphopantothenate-Cysteine Ligase | D-4-Phosphopantothenate + ATP + L-cysteine -> N-((R)-4-Phosphopantothenoyl)-L-cysteine + AMP + H+ + Diphosphate | cytosol | 6.3.2.-, 6.3.2.5 | HMPREF9985_RS06925 | -
Phosphopantothenoylcysteine Decarboxylase | N-((R)-4-Phosphopantothenoyl)-L-cysteine + H+ -> CO2 + Pantetheine 4-phosphate | cytosol | 4.1.1.36 | 979209.3.953.peg | -
(R)-4-Phosphopantothenate:L-Cysteine Ligase Ec:6.3.2.5 | D-4-Phosphopantothenate + CTP + L-cysteine -> N-((R)-4-Phosphopantothenoyl)-L-cysteine + CMP + H+ + Diphosphate | cytosol | 6.3.2.5 | 979209.3.953.peg | -

Genes: HMPREF9985_RS06350, HMPREF9985_RS10400, WP_002499132.1, WP_002499131.1, HMPREF9985_RS02190, ppdK, 979209.3.490_12.peg, 979209.3.1785.peg, 979209.3.1910.peg, 979209.3.1909.peg, 979209.3.1908.peg, 979209.3.325_8.peg, 979209.3.953.peg, HMPREF9985_RS06925, 979209.3.1017_15.peg

Subsystem: CoA synthesis